Organism: Neisseria animalis. Proteins placed by automatic annotation (unreviewed entries).

Sub-pathway: L-threonine from L-aspartate
Step 1 of 5: aspartate kinase (EC 2.7.2.4). Genes: D0T90_07785 (A0A5P3MS85)
  L-aspartate + ATP = 4-phospho-L-aspartate + ADP [RHEA:23776]
Step 2 of 5: aspartate-semialdehyde dehydrogenase (EC 1.2.1.11). Genes: asd (D0T90_04090, A0A5P3MQB7)
  L-aspartate 4-semialdehyde + phosphate + NADP(+) = 4-phospho-L-aspartate + NADPH + H(+) [RHEA:24284]
Step 4 of 5: homoserine kinase (EC 2.7.1.39). Genes: thrB (D0T90_06285, A0A5P3MRB6)
  L-homoserine + ATP = O-phospho-L-homoserine + ADP + H(+) [RHEA:13985]

Not placed at a step:
Other members. Genes: D0T90_10110 (A0A5P3MUN2)

Pathway: L-threonine biosynthesis (amino-acid biosynthesis) in Neisseria animalis.
